L-methionine biosynthesis via de novo pathway in Gluconacetobacter asukensis

Class: Amino-acid biosynthesis. Proteins placed by automatic annotation (unreviewed entries).

Sub-pathway: L-homocysteine from O-succinyl-L-homoserine
Step 1 of 1. Genes: metZ (HLH35_05515, A0A7W4P1B6)
  O-succinyl-L-homoserine + hydrogen sulfide = L-homocysteine + succinate [RHEA:27826]

Sub-pathway: L-homoserine from L-aspartate
Step 1 of 3: aspartate kinase (EC 2.7.2.4). Genes: HLH35_07510 (A0A7W4IZM3)
  L-aspartate + ATP = 4-phospho-L-aspartate + ADP [RHEA:23776]
Step 2 of 3: aspartate-semialdehyde dehydrogenase (EC 1.2.1.11). Genes: asd (HLH35_02760, A0A7W4IXV0)
  L-aspartate 4-semialdehyde + phosphate + NADP(+) = 4-phospho-L-aspartate + NADPH + H(+) [RHEA:24284]

Sub-pathway: L-methionine from L-homocysteine (MetE route)
Step 1 of 1: 5-methyltetrahydropteroyltriglutamate--homocysteine S-methyltransferase (EC 2.1.1.14). Genes: metE (HLH35_08555, A0A7W4J0E9)
  5-methyltetrahydropteroyltri-L-glutamate + L-homocysteine = tetrahydropteroyltri-L-glutamate + L-methionine [RHEA:21196]

Sub-pathway: L-methionine from L-homocysteine (MetH route)
Step 1 of 1: methionine synthase (EC 2.1.1.13). Genes: metH (HLH35_02645, A0A7W4NYI2)
  (6S)-5-methyl-5,6,7,8-tetrahydrofolate + L-homocysteine = (6S)-5,6,7,8-tetrahydrofolate + L-methionine [RHEA:11172]

Sub-pathway: O-acetyl-L-homoserine from L-homoserine
Step 1 of 1: homoserine O-acetyltransferase (EC 2.3.1.31). Genes: metXA (HLH35_01980, A0A7W4IXK8)
  L-homoserine + acetyl-CoA = O-acetyl-L-homoserine + CoA [RHEA:13701]

Not placed at a step:
Other members. Genes: HLH35_18050 (A0A7W4P1I9)
